HSFY1: predicted functional interactions
Reactome functional interaction network. Organism: Homo sapiens.

HSFY1 has a predicted functional interaction (classifier score) with HSFX1 (0.88), NFYC (0.89), SMARCB1 (0.89).